# Protein biosynthesis > mRNA quality control > NMD Nonsense-Mediated Decay > co-effector protein (UPF3)

Organism: Musa acuminata
Source: MapMan bin assignment (PLAZA 5.0)

Genes assigned to this bin (4):
Ma10_g11160 Ma06_g09000 Ma05_g18500 Ma06_g18930

Identifier: 17.3.2.5
Parent bin: Protein biosynthesis > mRNA quality control > NMD Nonsense-Mediated Decay
